Cryptococcus neoformans var. grubii H99 (sysyboom/iCNG99): Linoleic acid metabolism
Organism: Cryptococcus neoformans
6 reactions and 2 genes.

- Oxygen + NADPH + Linoleate + H+ → NADP+ + H2O + 9(10)-EpOME in the cytoplasm. rxn04861 (EC 1.14.14.1, 1.14.14.-), encoded by CNAG_04029 or CNAG_05842.
- Oxygen + NADPH + Linoleate + H+ → NADP+ + H2O + 12(13)-EpOME in the cytoplasm. rxn04862 (EC 1.14.14.1, 1.14.14.-), encoded by CNAG_04029 or CNAG_05842.
- Oxygen + NADPH + Linoleate + H+ → NADP+ + H2O + 9(10)-EpOME in the endoplasmic reticulum. rxn04861 (EC 1.14.14.1, 1.14.14.-), encoded by CNAG_04029 or CNAG_05842.
- Oxygen + NADPH + Linoleate + H+ → NADP+ + H2O + 12(13)-EpOME in the endoplasmic reticulum. rxn04862 (EC 1.14.14.1, 1.14.14.-), encoded by CNAG_04029 or CNAG_05842.
- Oxygen + NADPH + Linoleate + H+ → NADP+ + H2O + 9(10)-EpOME in the extracellular. rxn04861 (EC 1.14.14.1, 1.14.14.-), encoded by CNAG_04029 or CNAG_05842.
- Oxygen + NADPH + Linoleate + H+ → NADP+ + H2O + 12(13)-EpOME in the extracellular. rxn04862 (EC 1.14.14.1, 1.14.14.-), encoded by CNAG_04029 or CNAG_05842.

Genes: CNAG_04029, CNAG_05842